# Nicotinate and nicotinamide metabolism - Ectothiorhodospira haloalkaliphila
KEGG pathway hhc00760
Organism: Ectothiorhodospira haloalkaliphila (Prokaryotes > Bacteria > other Gammaproteobacteria > Ectothiorhodospira)
Genes are placed on KEGG's reference pathway by orthology. The organism may not use every step.
Only part of this genome's gene assignments is listed here.
Class: Metabolism > Metabolism of cofactors and vitamins

## NAD biosynthesis, aspartate => quinolinate => NAD (module M00115, partly present)
1. L-Aspartate => Iminoaspartate. L-Aspartate + Oxygen <=> Iminoaspartate + Hydrogen peroxide (R00481, EC 1.4.3.16). Catalysed by L-aspartate oxidase: M911_05180.
2. Iminoaspartate => Quinolinate. Quinolinate + 2 H2O + Orthophosphate <=> Iminoaspartate + Glycerone phosphate (R04292, EC 2.5.1.72). Catalysed by quinolinate synthase: M911_01160.
3. Quinolinate => Nicotinate D-ribonucleotide. Nicotinate D-ribonucleotide + Diphosphate + CO2 <=> Quinolinate + 5-Phospho-alpha-D-ribose 1-diphosphate (R03348, EC 2.4.2.19). Catalysed by nicotinate-nucleotide pyrophosphorylase (carboxylating): M911_12720.
4. Nicotinate D-ribonucleotide <=> Deamino-NAD+. ATP + Nicotinate D-ribonucleotide <=> Diphosphate + Deamino-NAD+ (R03005, EC 2.7.7.18). Catalysed by nicotinate-nucleotide adenylyltransferase: M911_11560.
5. Deamino-NAD+ => NAD+. Reaction R00189 or R00257.

## Further reactions
- Nicotinate D-ribonucleotide => Nicotinate D-ribonucleoside. Nicotinate D-ribonucleotide + H2O <=> Nicotinate D-ribonucleoside + Orthophosphate (R03346, EC 3.1.3.5). Catalysed by 5'/3'-nucleotidase: M911_07120; 5'-nucleotidase / UDP-sugar diphosphatase: M911_13405.
- Deamino-NAD+ => Nicotinate D-ribonucleotide. Deamino-NAD+ + H2O <=> AMP + Nicotinate D-ribonucleotide (R03004, EC 3.6.1.9). Catalysed by nucleoside triphosphate diphosphatase: mazG (M911_12725).
- NAD+ => Nicotinamide D-ribonucleotide. NAD+ + H2O <=> AMP + Nicotinamide D-ribonucleotide (R00103, EC 3.6.1.9). Catalysed by nucleoside triphosphate diphosphatase: mazG.
- Nicotinamide D-ribonucleotide <=> NAD+. ATP + Nicotinamide D-ribonucleotide <=> Diphosphate + NAD+ (R00137, EC 2.7.7.18). Catalysed by nicotinate-nucleotide adenylyltransferase: M911_11560.
- NAD+ => NADP+. ATP + NAD+ <=> ADP + NADP+ (R00104, EC 2.7.1.23). Catalysed by NAD+ kinase: M911_04440.
- NAD+ <=> NADP+. NADPH + NAD+ + H+ <=> NADP+ + NADH + H+ (R13176, EC 7.1.1.1). Catalysed by proton-translocating NAD(P)+ transhydrogenase subunit alpha: M911_09225, M911_09230; proton-translocating NAD(P)+ transhydrogenase subunit beta: M911_09235.
- Nicotinamide D-ribonucleotide => Nicotinate D-ribonucleotide. Nicotinamide D-ribonucleotide + H2O <=> Nicotinate D-ribonucleotide + Ammonia (R02322, EC 3.5.1.42). Catalysed by nicotinamide-nucleotide amidase: M911_05640.
- Nicotinamide D-ribonucleotide => Nicotinamide-beta-riboside. Nicotinamide D-ribonucleotide + H2O <=> Nicotinamide-beta-riboside + Orthophosphate (R02323, EC 3.1.3.5). Catalysed by 5'/3'-nucleotidase: M911_07120; 5'-nucleotidase / UDP-sugar diphosphatase: M911_13405.
